Organism: Populus trichocarpa
Source: MapMan bin assignment (PLAZA 5.0)

Genes assigned to this bin (1):
- LOC7457965 (OVARIAN TUMOR DOMAIN-containing deubiquitinating enzyme 5)

MapMan bin: Protein homeostasis > ubiquitin-proteasome system > ubiquitin-fold protein deconjugation > ubiquitin deconjugation > OTU deubiquitinase activities > deubiquitinase (OTU5)
Identifier: 19.2.3.1.2.4
Parent bin: Protein homeostasis > ubiquitin-proteasome system > ubiquitin-fold protein deconjugation > ubiquitin deconjugation > OTU deubiquitinase activities
